# Cellular respiration > tricarboxylic acid cycle > succinyl-CoA ligase heterodimer

Organism: Amborella trichopoda
Source: MapMan bin assignment (PLAZA 5.0)

Cellular respiration > tricarboxylic acid cycle > succinyl-CoA ligase heterodimer > subunit alpha (1):
- ATR0618G140

Cellular respiration > tricarboxylic acid cycle > succinyl-CoA ligase heterodimer > subunit beta (1):
ATR0736G150

Identifier: 2.3.5
Parent bin: Cellular respiration > tricarboxylic acid cycle
Child terms with annotated genes: Cellular respiration > tricarboxylic acid cycle > succinyl-CoA ligase heterodimer > subunit alpha (1); Cellular respiration > tricarboxylic acid cycle > succinyl-CoA ligase heterodimer > subunit beta (1)
